EMBL GEMs Williamsia sterculiae CPCC 203464: Membrane Lipid Metabolism
Organism: Williamsia sterculiae CPCC 203464
50 reactions and 27 genes.
The model file names no subsystems; reactions are grouped by the subsystem or pathway that their identifiers have in BiGG, VMH, KEGG or MetaCyc, so a group may be only a fragment of its pathway.

reaction | equation | compartment | EC | gene rule | PMID
ACOAD1f: Acyl-CoA dehydrogenase (butanoyl-CoA) | Butanoyl-CoA + FAD <=> Crotonoyl-CoA + FADH2 | cytosol | 1.3.99.3 | WP_076475582.1 or WP_076478461.1 or WP_076478857.1 or WP_076479861.1 or WP_076480692.1 or WP_076480818.1 or WP_076480837.1 or WP_076481547.1 | -
ECOAH1: 3-hydroxyacyl-CoA dehydratase (3-hydroxybutanoyl-CoA) | (S)-3-Hydroxybutanoyl-CoA <=> Crotonoyl-CoA + H2O | cytosol | 4.2.1.55 | WP_076477063.1 or WP_076479166.1 or WP_076480233.1 or WP_083709441.1 or WP_083709731.1 | -
ACOAD2f: Acyl-CoA dehydrogenase (hexanoyl-CoA) | FAD + Hexanoyl-CoA (n-C6:0CoA) <=> FADH2 + Trans-Hex-2-enoyl-CoA | cytosol | 1.3.99.3 | WP_076475582.1 or WP_076478461.1 or WP_076478857.1 or WP_076479861.1 or WP_076480692.1 or WP_076480818.1 or WP_076480837.1 or WP_076481547.1 | -
ECOAH2: 3-hydroxyacyl-CoA dehydratase (3-hydroxyhexanoyl-CoA) | (S)-3-Hydroxyhexanoyl-CoA <=> H2O + Trans-Hex-2-enoyl-CoA | cytosol | 4.2.1.74 | WP_076476312.1 or WP_076477063.1 or WP_076479166.1 or WP_076480233.1 or WP_083709441.1 or WP_083709731.1 | -
ACOAD3f: Acyl-CoA dehydrogenase (octanoyl-CoA) | FAD + Octanoyl-CoA (n-C8:0CoA) <=> FADH2 + Trans-Oct-2-enoyl-CoA | cytosol | 1.3.99.3 | WP_076475582.1 or WP_076478461.1 or WP_076478857.1 or WP_076479861.1 or WP_076480692.1 or WP_076480818.1 or WP_076481547.1 | -
ECOAH3: 3-hydroxyacyl-CoA dehydratase (3-hydroxyoctanoyl-CoA) | (S)-3-Hydroxyoctanoyl-CoA <=> H2O + Trans-Oct-2-enoyl-CoA | cytosol | 4.2.1.74 | WP_076476312.1 or WP_076477063.1 or WP_076479166.1 or WP_076480233.1 or WP_083709441.1 or WP_083709731.1 | -
ACOAD5f: Acyl-CoA dehydrogenase (dodecanoyl-CoA) | Dodecanoyl-CoA (n-C12:0CoA) + FAD => Trans-Dodec-2-enoyl-CoA + FADH2 | cytosol | 1.3.99.3 | WP_076475582.1 or WP_076478461.1 or WP_076478857.1 or WP_076479861.1 or WP_076480692.1 or WP_076480818.1 or WP_076481547.1 | -
ECOAH5: 3-hydroxyacyl-CoA dehydratase (3-hydroxydodecanoyl-CoA) | (S)-3-Hydroxydodecanoyl-CoA <=> Trans-Dodec-2-enoyl-CoA + H2O | cytosol | 4.2.1.74 | WP_076477063.1 or WP_076479166.1 or WP_076480233.1 or WP_083709441.1 or WP_083709731.1 | -
ACOAD6f: Acyl-CoA dehydrogenase (tetradecanoyl-CoA) | FAD + Tetradecanoyl-CoA (n-C14:0CoA) <=> FADH2 + Trans-Tetradec-2-enoyl-CoA | cytosol | 1.3.99.3 | WP_076475582.1 or WP_076478461.1 or WP_076478857.1 or WP_076479861.1 or WP_076480692.1 or WP_076480818.1 or WP_076481547.1 | -
CTECOAI6: 3-cis-2-trans-enoyl-CoA isomerase | Tetradecenoyl-CoA (n-C14:1CoA) <=> Trans-Tetradec-2-enoyl-CoA | cytosol | 5.3.3.8 | WP_076477063.1 or WP_076479166.1 or WP_076480233.1 or WP_083709731.1 | -
ECOAH6: 3-hydroxyacyl-CoA dehydratase (3-hydroxytetradecanoyl-CoA) | (S)-3-Hydroxytetradecanoyl-CoA <=> H2O + Trans-Tetradec-2-enoyl-CoA | cytosol | 4.2.1.74 | WP_076476312.1 or WP_076477063.1 or WP_076479166.1 or WP_076480233.1 or WP_083709441.1 or WP_083709731.1 | -
ACOAD8f: Acyl-CoA dehydrogenase (octadecanoyl-CoA) | FAD + Stearoyl-CoA (n-C18:0CoA) <=> FADH2 + Trans-Octadec-2-enoyl-CoA | cytosol | - | WP_076475582.1 or WP_076478461.1 or WP_076478857.1 or WP_076479861.1 or WP_076480692.1 or WP_076480818.1 or WP_076481547.1 | -
CTECOAI8: 3-cis-2-trans-enoyl-CoA isomerase | Octadecenoyl-CoA (n-C18:1CoA) <=> Trans-Octadec-2-enoyl-CoA | cytosol | 5.3.3.8 | WP_076477063.1 or WP_076479166.1 or WP_076480233.1 or WP_083709731.1 | -
ECOAH8: 3-hydroxyacyl-CoA dehydratase (3-hydroxyoctadecanoyl-CoA) | (S)-3-Hydroxyoctadecanoyl-CoA <=> H2O + Trans-Octadec-2-enoyl-CoA | cytosol | 4.2.1.134 | WP_076477063.1 or WP_076479166.1 or WP_076480233.1 or WP_083709441.1 or WP_083709731.1 | -
CTECOAI7: 3-cis-2-trans-enoyl-CoA isomerase | Hexadecenoyl-CoA (n-C16:1CoA) <=> Trans-Hexadec-2-enoyl-CoA | cytosol | 5.3.3.8 | WP_076477063.1 or WP_076479166.1 or WP_076480233.1 or WP_083709731.1 | -
ACOAD7f: Acyl-CoA dehydrogenase (hexadecanoyl-CoA) | FAD + Palmitoyl-CoA (n-C16:0CoA) <=> FADH2 + Trans-Hexadec-2-enoyl-CoA | cytosol | 1.3.99.3 | WP_076475582.1 or WP_076478461.1 or WP_076478857.1 or WP_076479861.1 or WP_076480692.1 or WP_076480818.1 or WP_076481547.1 | -
ECOAH7: 3-hydroxyacyl-CoA dehydratase (3-hydroxyhexadecanoyl-CoA) | (S)-3-Hydroxyhexadecanoyl-CoA <=> H2O + Trans-Hexadec-2-enoyl-CoA | cytosol | 4.2.1.74 | WP_076476312.1 or WP_076477063.1 or WP_076479166.1 or WP_076480233.1 or WP_083709441.1 or WP_083709731.1 | -
ACACT1r: Acetyl-CoA C-acetyltransferase | 2 Acetyl-CoA <=> Acetoacetyl-CoA + CoA | cytosol | 2.3.1.9 | WP_076475549.1 or WP_076476833.1 or WP_076478057.1 or WP_076482920.1 | -
HACD1: 3-hydroxyacyl-CoA dehydrogenase (acetoacetyl-CoA) | Acetoacetyl-CoA + H+ + NADH <=> (S)-3-Hydroxybutanoyl-CoA + NAD+ | cytosol | 1.1.1.35 | WP_076477063.1 or WP_076479076.1 or WP_083709441.1 | -
HACD1i: 3-hydroxyacyl-CoA dehydrogenase (acetoacetyl-CoA) | (S)-3-Hydroxybutanoyl-CoA + NAD+ => Acetoacetyl-CoA + H+ + NADH | cytosol | 1.1.1.35 | WP_076477063.1 or WP_076482628.1 or WP_083709441.1 | -
KAT1: 3-ketoacyl-CoA thiolase | Acetoacetyl-CoA + CoA => 2 Acetyl-CoA | cytosol | 2.3.1.9 | WP_076475549.1 or WP_076476833.1 | -
ACACT2r: Acetyl-CoA C-acyltransferase (butanoyl-CoA) (r) | Acetyl-CoA + Butanoyl-CoA <=> 3-Oxohexanoyl-CoA + CoA | cytosol | 2.3.1.9 | WP_076475549.1 or WP_076476833.1 | -
HACD2: 3-hydroxyacyl-CoA dehydrogenase (3-oxohexanoyl-CoA) | 3-Oxohexanoyl-CoA + H+ + NADH <=> (S)-3-Hydroxyhexanoyl-CoA + NAD+ | cytosol | 1.1.1.35 | WP_076477063.1 or WP_076479076.1 or WP_083709441.1 | -
HACD2i: 3-hydroxyacyl-CoA dehydrogenase (3-oxohexanoyl-CoA) | (S)-3-Hydroxyhexanoyl-CoA + NAD+ => 3-Oxohexanoyl-CoA + H+ + NADH | cytosol | 1.1.1.35 | WP_076477063.1 or WP_076482628.1 or WP_083709441.1 | -
ACACT3r: Acetyl-CoA C-acyltransferase (hexanoyl-CoA) (r) | Acetyl-CoA + Hexanoyl-CoA (n-C6:0CoA) <=> 3-Oxooctanoyl-CoA + CoA | cytosol | 2.3.1.9 | WP_076475549.1 or WP_076476833.1 | -
HACD3: 3-hydroxyacyl-CoA dehydrogenase (3-oxooctanoyl-CoA) | 3-Oxooctanoyl-CoA + H+ + NADH <=> (S)-3-Hydroxyoctanoyl-CoA + NAD+ | cytosol | 1.1.1.35 | WP_076477063.1 or WP_076479076.1 or WP_083709441.1 | -
HACD3i: 3-hydroxyacyl-CoA dehydrogenase (3-oxooctanoyl-CoA) | (S)-3-Hydroxyoctanoyl-CoA + NAD+ => 3-Oxooctanoyl-CoA + H+ + NADH | cytosol | 1.1.1.35 | WP_076477063.1 or WP_076482628.1 or WP_083709441.1 | -
ACACT4r: Acetyl-CoA C-acyltransferase (octanoyl-CoA) (r) | Acetyl-CoA + Octanoyl-CoA (n-C8:0CoA) <=> 3-Oxodecanoyl-CoA + CoA | cytosol | 2.3.1.9 | WP_076475549.1 or WP_076476833.1 | -
HACD4: 3-hydroxyacyl-CoA dehydrogenase (3-oxodecanoyl-CoA) | 3-Oxodecanoyl-CoA + H+ + NADH <=> (S)-3-Hydroxydecanoyl-CoA + NAD+ | cytosol | 1.1.1.35 | WP_076477063.1 or WP_076479076.1 or WP_083709441.1 | -
ECOAH4: 3-hydroxyacyl-CoA dehydratase (3-hydroxydecanoyl-CoA) | (S)-3-Hydroxydecanoyl-CoA <=> Trans-Dec-2-enoyl-CoA + H2O | cytosol | 4.2.1.74 | WP_076476312.1 or WP_076477063.1 or WP_076479166.1 or WP_076480233.1 or WP_083709441.1 or WP_083709731.1 | -
ACOAD4f: Acyl-CoA dehydrogenase (decanoyl-CoA) | Decanoyl-CoA (n-C10:0CoA) + FAD <=> Trans-Dec-2-enoyl-CoA + FADH2 | cytosol | 1.3.99.3 | WP_076475582.1 or WP_076478461.1 or WP_076478857.1 or WP_076479861.1 or WP_076480692.1 or WP_076480818.1 or WP_076481547.1 | -
HACD4i: 3-hydroxyacyl-CoA dehydrogenase (3-oxodecanoyl-CoA) | (S)-3-Hydroxydecanoyl-CoA + NAD+ => 3-Oxodecanoyl-CoA + H+ + NADH | cytosol | 1.1.1.35 | WP_076477063.1 or WP_076482628.1 or WP_083709441.1 | -
ACACT6r: Acetyl-CoA C-acyltransferase (dodecanoyl-CoA) (r) | Acetyl-CoA + Dodecanoyl-CoA (n-C12:0CoA) <=> 3-Oxotetradecanoyl-CoA + CoA | cytosol | 2.3.1.9 | WP_076475549.1 or WP_076476833.1 | -
HACD6: 3-hydroxyacyl-CoA dehydrogenase (3-oxotetradecanoyl-CoA) | 3-Oxotetradecanoyl-CoA + H+ + NADH <=> (S)-3-Hydroxytetradecanoyl-CoA + NAD+ | cytosol | 1.1.1.35 | WP_076477063.1 or WP_076479076.1 or WP_083709441.1 | -
HACD6i: 3-hydroxyacyl-CoA dehydrogenase (3-oxotetradecanoyl-CoA) | (S)-3-Hydroxytetradecanoyl-CoA + NAD+ => 3-Oxotetradecanoyl-CoA + H+ + NADH | cytosol | 1.1.1.35 | WP_076477063.1 or WP_076482628.1 or WP_083709441.1 | -
ACACT7r: Acetyl-CoA C-acyltransferase (tetradecanoyl-CoA) (r) | Acetyl-CoA + Tetradecanoyl-CoA (n-C14:0CoA) <=> 3-Oxohexadecanoyl-CoA + CoA | cytosol | 2.3.1.9 | WP_076475549.1 or WP_076476833.1 | -
HACD7: 3-hydroxyacyl-CoA dehydrogenase (3-oxohexadecanoyl-CoA) | 3-Oxohexadecanoyl-CoA + H+ + NADH <=> (S)-3-Hydroxyhexadecanoyl-CoA + NAD+ | cytosol | 1.1.1.35 | WP_076477063.1 or WP_076479076.1 or WP_083709441.1 | -
HACD7i: 3-hydroxyacyl-CoA dehydrogenase (3-oxohexadecanoyl-CoA) | (S)-3-Hydroxyhexadecanoyl-CoA + NAD+ => 3-Oxohexadecanoyl-CoA + H+ + NADH | cytosol | 1.1.1.35 | WP_076477063.1 or WP_076482628.1 or WP_083709441.1 | -
ACACT8r: Acetyl-CoA acyltransferase (hexadecanoyl-CoA), (r) | 3-Oxooctadecanoyl-CoA + CoA <=> Acetyl-CoA + Palmitoyl-CoA (n-C16:0CoA) | cytosol | - | WP_076475549.1 or WP_076476833.1 | -
ACCOAC: Acetyl-CoA carboxylase | Acetyl-CoA + ATP + Bicarbonate => ADP + H+ + Malonyl-CoA + Phosphate | cytosol | 6.4.1.2 | (WP_076476511.1 and WP_076477136.1) or (WP_076477134.1 and WP_076477136.1) | -
MCOATA: Malonyl-CoA-ACP transacylase | Acyl carrier protein + Malonyl-CoA <=> CoA + Malonyl-[acyl-carrier protein] | cytosol | 2.3.1.86 | WP_076476784.1 or WP_076480286.1 | -
KAS14: Beta-ketoacyl-ACP synthase | Acetyl-ACP + H+ + Malonyl-[acyl-carrier protein] => Acyl carrier protein + Acetoacetyl-ACP + CO2 | cytosol | 2.3.1.86 | WP_076476248.1 or WP_083709299.1 | -
ACOATA: Acetyl-CoA ACP transacylase | Acyl carrier protein + Acetyl-CoA <=> Acetyl-ACP + CoA | cytosol | 2.3.1.86 | WP_076476248.1 or WP_083709299.1 | -
KAS15: Beta-ketoacyl-ACP synthase (2) | Acetyl-CoA + H+ + Malonyl-[acyl-carrier protein] => Acetoacetyl-ACP + CO2 + CoA | cytosol | 2.3.1.180 | WP_083709299.1 | -
MACPD: Malonyl-ACP decarboxylase | H+ + Malonyl-[acyl-carrier protein] => Acetyl-ACP + CO2 | cytosol | 4.1.1.87 | WP_083709299.1 | -
ACACT5r: Acetyl-CoA C-acyltransferase (decanoyl-CoA) (r) | 3-Oxododecanoyl-CoA + CoA => Acetyl-CoA + Decanoyl-CoA (n-C10:0CoA) | cytosol | 2.3.1.9 | WP_076475549.1 or WP_076476833.1 | -
HACD5: 3-hydroxyacyl-CoA dehydrogenase (3-oxododecanoyl-CoA) | 3-Oxododecanoyl-CoA + H+ + NADH <=> (S)-3-Hydroxydodecanoyl-CoA + NAD+ | cytosol | 1.1.1.35 | WP_076477063.1 or WP_076479076.1 or WP_083709441.1 | -
HACD5i: 3-hydroxyacyl-CoA dehydrogenase (3-oxododecanoyl-CoA) | (S)-3-Hydroxydodecanoyl-CoA + NAD+ => 3-Oxododecanoyl-CoA + H+ + NADH | cytosol | 1.1.1.35 | WP_076477063.1 or WP_076482628.1 or WP_083709441.1 | -
HACD8: 3-hydroxyacyl-CoA dehydrogenase (3-oxooctadecanoyl-CoA), peroxisomal | 3-Oxooctadecanoyl-CoA + H+ + NADH <=> (S)-3-Hydroxyoctadecanoyl-CoA + NAD+ | cytosol | 1.1.1.35 | WP_076477063.1 or WP_076479076.1 or WP_083709441.1 | -
HACD8i: 3-hydroxyacyl-CoA dehydrogenase (3-oxooctadecanoyl-CoA) | (S)-3-Hydroxyoctadecanoyl-CoA + NAD+ => 3-Oxooctadecanoyl-CoA + H+ + NADH | cytosol | 1.1.1.35 | WP_076477063.1 or WP_083709441.1 | -